Transport, Inner Membrane in Xenorhabdus poinarii G6
Subsystem of KBase model GCF_000968175.1, a genome-scale metabolic model of Xenorhabdus poinarii G6. It holds 33 reactions and 42 genes.
The model file names no subsystems; reactions are grouped by the subsystem or pathway that their identifiers have in BiGG, VMH, KEGG or MetaCyc, so a group may be only a fragment of its pathway.

1. Cob(1)alamin transport via ABC system, EC 3.6.3.33
   H2O [cytosol] + ATP [cytosol] + Cbl [extracellular space] -> ADP [cytosol] + Phosphate [cytosol] + H+ [cytosol] + Cbl [cytosol]
   Genes: XPG1_RS06980 and XPG1_RS02820 and XPG1_RS16200 and XPG1_RS06985

2. D-glucosamine transport via PEP:Pyr PTS
   Phosphoenolpyruvate [cytosol] + GLUM [extracellular space] <-> Pyruvate [cytosol] + D-Glucosamine phosphate [cytosol]
   Genes: XPG1_RS05125

3. D-fructose transport via PEP:Pyr PTS
   Phosphoenolpyruvate [cytosol] + D-Fructose [extracellular space] <-> Pyruvate [cytosol] + D-fructose-1-phosphate [cytosol]
   Genes: XPG1_RS05125

4. mannitol transport via PEP:Pyr PTS
   Phosphoenolpyruvate [cytosol] + D-Mannitol [extracellular space] <-> Pyruvate [cytosol] + D-mannitol-1-phosphate [cytosol]
   Genes: XPG1_RS05125

5. maltose transport via PEP:Pyr PTS
   Phosphoenolpyruvate [cytosol] + Maltose [extracellular space] <-> Pyruvate [cytosol] + maltose-6-phosphate [cytosol]
   Genes: XPG1_RS14255 or XPG1_RS05125

6. sucrose transport via PEP:Pyr PTS
   Phosphoenolpyruvate [cytosol] + Sucrose [extracellular space] <-> Pyruvate [cytosol] + 6-Phosphosucrose [cytosol]
   Genes: XPG1_RS05125

7. Galactitol transport via PEP:Pyr PTS
   Phosphoenolpyruvate [cytosol] + Dulcose [extracellular space] <-> Pyruvate [cytosol] + Galactitol 1-phosphate [cytosol]
   Genes: XPG1_RS05125

8. N-Acetyl-D-glucosamine transport via PEP:Pyr PTS
   Phosphoenolpyruvate [cytosol] + N-Acetyl-D-glucosamine [extracellular space] <-> Pyruvate [cytosol] + N-Acetyl-D-glucosamine 6-phosphate [cytosol]
   Genes: XPG1_RS05125 and XPG1_RS10805

9. arbutin transport via PEP:Pyr PTS
   Phosphoenolpyruvate [cytosol] + Ursin [extracellular space] <-> Pyruvate [cytosol] + Arbutin-6P [cytosol]
   Genes: XPG1_RS05125

10. D-sorbitol transport via PEP:Pyr PTS
   Phosphoenolpyruvate [cytosol] + Sorbitol [extracellular space] <-> Pyruvate [cytosol] + Sorbitol 6-phosphate [cytosol]
   Genes: XPG1_RS05125

11. D-mannose transport via PEP:Pyr PTS
   Phosphoenolpyruvate [cytosol] + D-Mannose [extracellular space] <-> Pyruvate [cytosol] + D-mannose-6-phosphate [cytosol]
   Genes: XPG1_RS06810 or (XPG1_RS05125 and XPG1_RS06815 and XPG1_RS06820)

12. D-glucose transport via PEP:Pyr PTS
   D-Glucose [extracellular space] + Phosphoenolpyruvate [cytosol] <-> Pyruvate [cytosol] + D-glucose-6-phosphate [cytosol]
   Genes: XPG1_RS05120 or (XPG1_RS05120 and XPG1_RS05125)

13. trehalose transport via PEP:Pyr PTS
   Phosphoenolpyruvate [cytosol] + TRHL [extracellular space] <-> Pyruvate [cytosol] + Trehalose 6-phosphate [cytosol]
   Genes: XPG1_RS05125 and XPG1_RS00520

14. Na+/glutamate symport
   L-Glutamate [extracellular space] + Na+ [extracellular space] <-> L-Glutamate [cytosol] + Na+ [cytosol]
   Genes: XPG1_RS08695 and XPG1_RS00840

15. Succintate transport via proton symport (3 H)
   Succinate [extracellular space] + 3 H+ [extracellular space] <-> Succinate [cytosol] + 3 H+ [cytosol]
   Genes: XPG1_RS12945

16. arginine/ornithine antiporter
   L-Arginine [extracellular space] + Ornithine [cytosol] <-> L-Arginine [cytosol] + Ornithine [extracellular space]
   Genes: XPG1_RS08000

17. nonpolar-amino-acid-transporting ATPase, EC 3.6.3.22
   H2O [cytosol] + ATP [cytosol] + L-Methionine [extracellular space] -> ADP [cytosol] + Phosphate [cytosol] + L-Methionine [cytosol] + H+ [cytosol]
   Genes: XPG1_RS10745 and XPG1_RS10735 and XPG1_RS12570 and XPG1_RS12575

18. spermidine transport via ABC system, EC 3.6.3.31
   H2O [cytosol] + ATP [cytosol] + Spermidine [extracellular space] -> ADP [cytosol] + Phosphate [cytosol] + H+ [cytosol] + Spermidine [cytosol]
   Genes: XPG1_RS02525 and XPG1_RS02510 and XPG1_RS02520 and XPG1_RS02515

19. Pantothenate sodium symporter
   PAN [extracellular space] + Na+ [extracellular space] <-> PAN [cytosol] + Na+ [cytosol]
   Genes: XPG1_RS15060

20. D-methionine transport via ABC system, EC 7.4.2.j
   H2O [cytosol] + ATP [cytosol] + D-Methionine [extracellular space] -> ADP [cytosol] + Phosphate [cytosol] + H+ [cytosol] + D-Methionine [cytosol]
   Genes: XPG1_RS10745 and XPG1_RS12570 and XPG1_RS10735 and XPG1_RS12575

21. L-asparate transport via proton symport (3 H)
   L-Aspartate [extracellular space] + 3 H+ [extracellular space] <-> L-Aspartate [cytosol] + 3 H+ [cytosol]
   Genes: XPG1_RS12945

22. putrescine transport via ABC system, EC 3.6.3.31
   H2O [cytosol] + ATP [cytosol] + Putrescine [extracellular space] -> ADP [cytosol] + Phosphate [cytosol] + H+ [cytosol] + Putrescine [cytosol]
   Genes: XPG1_RS02525 and XPG1_RS02515 and XPG1_RS02510 and XPG1_RS02520

23. 3-phenylpropionate transport via proton symport, reversible
   H+ [extracellular space] + Phenylpropanoate [extracellular space] <-> H+ [cytosol] + Phenylpropanoate [cytosol]
   Genes: XPG1_RS04770

24. ATP phosphohydrolase (disaccharide-importing), EC 3.6.3.18
   H2O [cytosol] + ATP [cytosol] + Amylotriose [extracellular space] -> ADP [cytosol] + Phosphate [cytosol] + H+ [cytosol] + Amylotriose [cytosol]
   Genes: XPG1_RS14255 or (XPG1_RS14245 and XPG1_RS14250)

25. ATP phosphohydrolase (polar-amino-acid-importing), EC 3.6.3.21
   H2O [cytosol] + ATP [cytosol] + L-Aspartate [extracellular space] -> ADP [cytosol] + Phosphate [cytosol] + L-Aspartate [cytosol] + H+ [cytosol]
   Genes: XPG1_RS10885 and XPG1_RS10890 and XPG1_RS00680 and XPG1_RS10900 and XPG1_RS10895

26. Maltose-ABC transport, EC 3.6.3.18, 3.6.3.19, 3.A.1.1.-
   H2O [cytosol] + ATP [cytosol] + Maltose [extracellular space] -> ADP [cytosol] + Phosphate [cytosol] + H+ [cytosol] + Maltose [cytosol]
   Genes: XPG1_RS14255 or XPG1_RS14250 or XPG1_RS14245

27. ATP phosphohydrolase (polar-amino-acid-importing), EC 3.6.3.21
   H2O [cytosol] + ATP [cytosol] + L-Glutamate [extracellular space] -> ADP [cytosol] + Phosphate [cytosol] + L-Glutamate [cytosol] + H+ [cytosol]
   Genes: XPG1_RS10885 and XPG1_RS10890 and XPG1_RS00680 and XPG1_RS10900 and XPG1_RS10895

28. Glycine betaine transport via ABC system, EC 3.A.1.12.-
   H2O [cytosol] + ATP [cytosol] + BET [extracellular space] -> ADP [cytosol] + Phosphate [cytosol] + H+ [cytosol] + BET [cytosol]
   Genes: XPG1_RS10995 or XPG1_RS11005

29. formate transport in via proton symport
   Formate [extracellular space] + H+ [extracellular space] <-> Formate [cytosol] + H+ [cytosol]
   Genes: XPG1_RS09900

30. nonpolar-amino-acid-transporting ATPase, EC 3.6.3.22
   H2O [cytosol] + ATP [cytosol] + L-Proline [extracellular space] -> ADP [cytosol] + Phosphate [cytosol] + H+ [cytosol] + L-Proline [cytosol]
   Genes: XPG1_RS10995 or XPG1_RS11005

31. ATP phosphohydrolase (polar-amino-acid-importing), EC 3.6.3.21, 3.A.1.3.-
   H2O [cytosol] + ATP [cytosol] + L-Arginine [extracellular space] -> ADP [cytosol] + Phosphate [cytosol] + L-Arginine [cytosol] + H+ [cytosol]
   Genes: XPG1_RS10010 or XPG1_RS10000 or XPG1_RS10015

32. maltohexaose transport via ABC system
   H2O [cytosol] + ATP [cytosol] + Maltohexaose [extracellular space] -> ADP [cytosol] + Phosphate [cytosol] + H+ [cytosol] + Maltohexaose [cytosol]
   Genes: XPG1_RS14255 or XPG1_RS14250 or XPG1_RS14245

33. thiamine transport via ABC system, EC 7.6.2.p
   H2O [cytosol] + ATP [cytosol] + Thiamin [extracellular space] -> ADP [cytosol] + Phosphate [cytosol] + H+ [cytosol] + Thiamin [cytosol]
   Genes: XPG1_RS14645 and XPG1_RS14635 and XPG1_RS14640